Organism: Varanus komodoensis. Proteins placed by automatic annotation (unreviewed entries).

Sub-pathway: L-kynurenine from L-tryptophan
Step 1 of 2: tryptophan 2,3-dioxygenase (EC 1.13.11.11). Genes: TDO2 (A0A8D2IGY0)
  L-tryptophan + O2 = N-formyl-L-kynurenine [RHEA:24536]
Step 2 of 2: arylformamidase (EC 3.5.1.9). Genes: AFMID (A0A8D2J481)
  N-formyl-L-kynurenine + H2O = L-kynurenine + formate + H(+) [RHEA:13009]

Pathway: L-tryptophan degradation via kynurenine pathway (amino-acid degradation) in Varanus komodoensis.
